Organism: Oryza alta
Source: MapMan bin assignment (PLAZA 5.0)

Genes assigned to this bin (7):
GWHGAZTO058638, GWHGAZTO042222, GWHGAZTO083820, GWHGAZTO089888, GWHGAZTO006305, GWHGAZTO034912, GWHGAZTO027682

MapMan bin: Phytohormone action > gibberellin > biosynthesis > gibberellin 20-oxidase
Identifier: 11.6.1.5
Parent bin: Phytohormone action > gibberellin > biosynthesis
